One subsystem of AGORA2 Eggerthella lenta 19C, a genome-scale metabolic model of Eggerthella lenta 19C, version 2.01: 3 reactions and 10 genes.

1. S-Methyl-3-phospho-1-thio-D-glycerate phosphohydrolase
   H2O + S-Methyl-3-phospho-1-thio-D-glycerate <=> H+ + S-Methyl-1-thio-D-glycerate + phosphate  (cytosol)
   Genes: Eggerthella_lenta_19C.CDS.2043_CDS or Eggerthella_lenta_19C.CDS.2043

2. Thioredoxin reductase (EC 1.8.1.9)
   H+ + NADPH + Oxidized thioredoxin <=> NADP+ + Reduced thioredoxin  (cytosol)
   Genes: Eggerthella_lenta_19C.CDS.2875 or Eggerthella_lenta_19C.CDS.929 or Eggerthella_lenta_19C.CDS.929_CDS or Eggerthella_lenta_19C.CDS.2875_CDS
   MetaNetX MNXR84310

3. Thiosulfate thiol sulfurtransferase
   2 Reduced glutathione + thiosulfate(2-) <=> Oxidized glutathione + Hydrogen sulfide + Sulfite  (cytosol)
   Genes: Eggerthella_lenta_19C.CDS.626_CDS or Eggerthella_lenta_19C.CDS.168 or Eggerthella_lenta_19C.CDS.626 or Eggerthella_lenta_19C.CDS.168_CDS
   MetaNetX MNXR84885

Genes: Eggerthella_lenta_19C.CDS.2043_CDS, Eggerthella_lenta_19C.CDS.2043, Eggerthella_lenta_19C.CDS.2875, Eggerthella_lenta_19C.CDS.929, Eggerthella_lenta_19C.CDS.929_CDS, Eggerthella_lenta_19C.CDS.2875_CDS, Eggerthella_lenta_19C.CDS.626_CDS, Eggerthella_lenta_19C.CDS.168, Eggerthella_lenta_19C.CDS.626, Eggerthella_lenta_19C.CDS.168_CDS

Subsystem: Sulfur metabolism